L-kynurenine degradation in Buceros rhinoceros silvestris

Class: Amino-acid degradation. Proteins placed by automatic annotation (unreviewed entries).

Sub-pathway: kynurenate from L-kynurenine
Step 1 of 2: kynurenine--oxoglutarate transaminase (EC 2.6.1.7); cysteine-S-conjugate beta-lyase (EC 4.4.1.13); kynurenine--glyoxylate transaminase (EC 2.6.1.63). Genes: N320_03998 (A0A091HBS0)
  L-kynurenine + 2-oxoglutarate = kynurenate + L-glutamate + H2O [RHEA:65560]
  an S-substituted L-cysteine + H2O = a thiol + pyruvate + NH4(+) [RHEA:18121]
  L-kynurenine + glyoxylate = kynurenate + glycine + H2O [RHEA:65896]
  3-hydroxy-L-kynurenine + glyoxylate = xanthurenate + glycine + H2O [RHEA:65900]
